Organism: Homo sapiens

Predicted complexes listed under this subunit:
- [this subunit], SPOCK1 [hu.MAP]
- [this subunit], SPOCK1, NHSL1, HDGFL2 [hu.MAP2]

Subunit: GTF2E2